Pyridoxine 5'-phosphate biosynthesis in Marinilabilia salmonicolor

Class: Cofactor biosynthesis. Proteins placed by automatic annotation (unreviewed entries).

Sub-pathway: pyridoxine 5'-phosphate from D-erythrose 4-phosphate
Step 2 of 5: 4-phosphoerythronate dehydrogenase (EC 1.1.1.290). Genes: pdxB (DFO77_101158, A0A2T0XQI5)
  4-phospho-D-erythronate + NAD(+) = (R)-3-hydroxy-2-oxo-4-phosphooxybutanoate + NADH + H(+) [RHEA:18829]
Step 3 of 5: phosphoserine transaminase (EC 2.6.1.52). Genes: serC (DFO77_1286, A0A368UKZ6)
  4-(phosphooxy)-L-threonine + 2-oxoglutarate = (R)-3-hydroxy-2-oxo-4-phosphooxybutanoate + L-glutamate [RHEA:16573]
  O-phospho-L-serine + 2-oxoglutarate = 3-phosphooxypyruvate + L-glutamate [RHEA:14329]
Step 5 of 5: pyridoxine 5'-phosphate synthase (EC 2.6.99.2). Genes: pdxJ (DFO77_12945, A0A368UR70)
  3-amino-2-oxopropyl phosphate + 1-deoxy-D-xylulose 5-phosphate = pyridoxine 5'-phosphate + phosphate + 2 H2O + H(+) [RHEA:15265]
